Isopentenyl diphosphate biosynthesis via mevalonate pathway in Streptococcus australis ATCC 700641

Class: Isoprenoid biosynthesis. Proteins placed by automatic annotation (unreviewed entries).

Other members. Genes: mvk (HMPREF9421_0645, E7S989), mvaK2 (HMPREF9421_0647, E7S991)
